DNA damage response > homologous recombination repair (HR) > Smc5-Smc6 complex > NSE1-NSE3-NSE4 subcomplex
Setaria italica, MapMan bin assignment (PLAZA 5.0)

Identifier: 14.3.6.2
Parent bin: DNA damage response > homologous recombination repair (HR) > Smc5-Smc6 complex
Child terms with annotated genes: DNA damage response > homologous recombination repair (HR) > Smc5-Smc6 complex > NSE1-NSE3-NSE4 subcomplex > Kleisin-like bridging component NSE4 (3); DNA damage response > homologous recombination repair (HR) > Smc5-Smc6 complex > NSE1-NSE3-NSE4 subcomplex > ubiquitin ligase component NSE1 (2); DNA damage response > homologous recombination repair (HR) > Smc5-Smc6 complex > NSE1-NSE3-NSE4 subcomplex > component NSE3 (2)

DNA damage response > homologous recombination repair (HR) > Smc5-Smc6 complex > NSE1-NSE3-NSE4 subcomplex > Kleisin-like bridging component NSE4 (3):
Seita.1G051100 Seita.4G214900 Seita.6G206300

DNA damage response > homologous recombination repair (HR) > Smc5-Smc6 complex > NSE1-NSE3-NSE4 subcomplex > ubiquitin ligase component NSE1 (2):
Seita.7G308800, Seita.9G076500

DNA damage response > homologous recombination repair (HR) > Smc5-Smc6 complex > NSE1-NSE3-NSE4 subcomplex > component NSE3 (2):
- Seita.2G032700
- Seita.5G461500
